Organism: Aurantiacibacter marinus. Proteins placed by automatic annotation (unreviewed entries).

Member: dTDP-4-dehydrorhamnose 3,5-epimerase (EC 5.1.3.13). Genes: AAV99_03465 (A0A0H0XRJ6)
  dTDP-4-dehydro-6-deoxy-alpha-D-glucose = dTDP-4-dehydro-beta-L-rhamnose [RHEA:16969]
Member: dTDP-4-dehydrorhamnose reductase (EC 1.1.1.133). Genes: AAV99_03470 (A0A0H0XRQ0)
  dTDP-beta-L-rhamnose + NADP(+) = dTDP-4-dehydro-beta-L-rhamnose + NADPH + H(+) [RHEA:21796]

Pathway: dTDP-L-rhamnose biosynthesis (carbohydrate biosynthesis) in Aurantiacibacter marinus.
